spermine and spermidine degradation II

Organism: Zea mays
Source: CornCyc table of 20230103 (computationally predicted pathway/genome database)

Identifier: PWY-6440
Synonyms: polyamine degradation II
Pathway class: Spermine and Spermidine Degradation
Linked pathways: propane-1,3-diamine -> β-alanine biosynthesis I
Expected taxonomic range: Viridiplantae
Expected taxonomic range: Viridiplantae
References: PMID 1366693, 15064377, 16406305, 18583528

Summary (from the reference record of this pathway):
General Background Polyamines are widespread in both prokaryotes and eukaryotes, with spermine, spermidine, and putrescine being the most abundant ones. Polyamines play important roles in cell growth and differentiation, in response to abiotic stress such as potassium deficiency, osmotic shock, drought and salt stress, and in plant-pathogen interactions. In plants, polyamines can be degraded via two routes, the so-called terminal catabolic pathway and the back-conversion pathway. In both cases, H2O2 was produced as a by-product. In the terminal catabolic pathway, plant apoplastic polyamine oxidases (PAOs) oxidize spermine and spermidine to 1,3-diaminopropane, H2O2 and the corresponding aminoaldehydes. These compounds cannot be converted directly to other polyamines. Therefore, this route is referred to as the terminal catabolic pathway [PMID 16406305]. In the back-conversion pathway, polyamines are interconverted. The peroxisome-localized PAOs oxidize spermine to spermidine, and then oxidize spermidine to putrescine [PMID 18583528]. Putrescine can be further degraded by putrescine oxidase (see putrescine degradation IV). About This Pathway The terminal catabolic pathway has only been found in monocots. PAOs involved in this route have been characterized in maize, barley, millet, and oat [PMID 1366693]. The association of these PAOs with cell walls suggested they could play specific roles in apoplastic processes such as cell wall maturation and lignification, wound healing, and cell wall reinforcement during pathogen invasion. 1,3-diaminopropane formed from either spermine or spermidine, is a precursor in β-alanine biosynthesis I.

Reaction steps:
1. spermine + dioxygen + H2O => N-(3-aminopropyl)-4-aminobutanal + propane-1,3-diamine + hydrogen peroxide (EC 1.5.3.11; RXN-6421)
   enzyme: spermine oxidase, encoded by Zm00001eb008280, Zm00001eb008300, Zm00001eb413630, MPAO
2. N-(3-aminopropyl)-4-aminobutanal => 1-(3-aminopropyl)-pyrrolinium + H2O (RXN-6424; spontaneous)
3. 1-(3-aminopropyl)-pyrrolinium => H+ + 1,5-diazabicyclononane (RXN-6425; spontaneous)
4. spermidine + dioxygen + H2O => propane-1,3-diamine + 4-aminobutanal + hydrogen peroxide (EC 1.5.3.14; RXN-10747)
   enzyme: spermidine oxidase, encoded by Zm00001eb008280, Zm00001eb008300, Zm00001eb413630, MPAO
5. 4-aminobutanal <=> 1-pyrroline + H2O (EC 2.6.1.82; RXN-6423; spontaneous)

Genes (4): Zm00001eb008280, Zm00001eb008300, Zm00001eb413630, MPAO
